Organism: Chenopodium quinoa
Source: MapMan bin assignment (MapMan store resource 546)

Genes assigned to this bin (2):
- aur62000428-ra
- aur62006774-ra

MapMan bin: Vesicle trafficking > multi-pathway trafficking regulation > clathrin coated vesicle (CCV) machinery > AP-3 cargo adaptor complex > medium subunit mu (AP3M)
Identifier: 22.5.1.4.3
Parent bin: Vesicle trafficking > multi-pathway trafficking regulation > clathrin coated vesicle (CCV) machinery > AP-3 cargo adaptor complex
